A KEGG organism pathway
Organism: Mycovorax composti (Prokaryotes > Bacteria > Bacteroidota > Mycovorax)
Projected from a reference pathway through KEGG orthologs, so not all of it need apply to this organism.
Only part of this genome's gene assignments is listed here.

Reactions:
- 7-Methyl-3-oxo-6-octenoyl-CoA => 5-Methylhex-4-enoyl-CoA. 7-Methyl-3-oxo-6-octenoyl-CoA + CoA <=> 5-Methylhex-4-enoyl-CoA + Acetyl-CoA (R08091, EC 2.3.1.16). Catalysed by acetyl-CoA acyltransferase: fadA (PIECOFPK_00173).
- 5-Methyl-3-oxo-4-hexenoyl-CoA => 3-Methylcrotonyl-CoA. 5-Methyl-3-oxo-4-hexenoyl-CoA + CoA <=> 3-Methylcrotonyl-CoA + Acetyl-CoA (R08095, EC 2.3.1.16). Catalysed by acetyl-CoA acyltransferase: fadA.

This pathway is Pinene, camphor and geraniol degradation - Mycovorax composti.
KEGG pathway cbam00907
Class: Metabolism > Metabolism of terpenoids and polyketides
